One subsystem of KBase model GCF_000403645.1, a genome-scale metabolic model of Salinarchaeum sp. Harcht-Bsk1: 4 reactions and 10 genes.
The model file names no subsystems; reactions are grouped by the subsystem or pathway that their identifiers have in BiGG, VMH, KEGG or MetaCyc, so a group may be only a fragment of its pathway.

1. glycerol:NAD+ 2-oxidoreductase, EC 1.1.1.6
   NAD + Glycerol <-> NADH + H+ + Glycerone  (cytosol)
   Genes: L593_RS01745 and L593_RS00825
   KEGG R01034

2. ATP:glycerol 3-phosphotransferase, EC 2.7.1.30
   ATP + Glycerol <-> ADP + H+ + Glycerol-3-phosphate  (cytosol)
   Genes: glpK
   KEGG R00847

3. Glycerol:NAD+ oxidoreductase, EC 1.1.1.-, 1.1.1.1, 1.1.1.21
   NAD + Glycerol <-> NADH + H+ + D-Glyceraldehyde  (cytosol)
   Genes: L593_RS01010 and L593_RS09805 and L593_RS04480
   KEGG R01036

4. D-Glyceraldehyde:NAD+ oxidoreductase, EC 1.2.1.3
   H2O + NAD + D-Glyceraldehyde -> NADH + 2 H+ + Glycerate  (cytosol)
   Genes: L593_RS02010 and L593_RS02435 and L593_RS01005 and L593_RS01055
   KEGG R01752

Subsystem: Glycerolipid metabolism